Biotin biosynthesis in Fimbriiglobus ruber

Class: Cofactor biosynthesis. Proteins placed by automatic annotation (unreviewed entries).

Sub-pathway: 7,8-diaminononanoate from 8-amino-7-oxononanoate (SAM route)
Step 1 of 1: adenosylmethionine--8-amino-7-oxononanoate transaminase (EC 2.6.1.62). Genes: bioA (FRUB_10555, A0A225D4L1)
  (8S)-8-amino-7-oxononanoate + S-adenosyl-L-methionine = S-adenosyl-4-methylsulfanyl-2-oxobutanoate + (7R,8S)-7,8-diammoniononanoate [RHEA:16861]

Sub-pathway: biotin from 7,8-diaminononanoate
Step 2 of 2: biotin synthase (EC 2.8.1.6). Genes: bioB (FRUB_10557, A0A225DBB4)
  (4R,5S)-dethiobiotin + (sulfur carrier)-SH + 2 reduced [2Fe-2S]-[ferredoxin] + 2 S-adenosyl-L-methionine = (sulfur carrier)-H + biotin + 2 5'-deoxyadenosine + 2 L-methionine + 2 oxidized [2Fe-2S]-[ferredoxin] [RHEA:22060]
